Chorismate biosynthesis in Macrococcus epidermidis

Class: Metabolic intermediate biosynthesis. Proteins placed by automatic annotation (unreviewed entries).

Sub-pathway: chorismate from D-erythrose 4-phosphate and phosphoenolpyruvate
Step 3 of 7: 3-dehydroquinate dehydratase (EC 4.2.1.10). Genes: aroD (BHU61_01565, A0A327ZVA1)
  3-dehydroquinate = 3-dehydroshikimate + H2O [RHEA:21096]
Step 4 of 7: shikimate dehydrogenase (NADP(+)) (EC 1.1.1.25). Genes: aroE (BHU61_05545, A0A327ZXW2)
  shikimate + NADP(+) = 3-dehydroshikimate + NADPH + H(+) [RHEA:17737]
Step 5 of 7: shikimate kinase (EC 2.7.1.71). Genes: aroK (BHU61_05195, A0A328A0E2)
  shikimate + ATP = 3-phosphoshikimate + ADP + H(+) [RHEA:13121]
Step 6 of 7: 3-phosphoshikimate 1-carboxyvinyltransferase (EC 2.5.1.19). Genes: aroA (BHU61_04720, A0A327ZXG1)
  3-phosphoshikimate + phosphoenolpyruvate = 5-O-(1-carboxyvinyl)-3-phosphoshikimate + phosphate [RHEA:21256]
Step 7 of 7: chorismate synthase (EC 4.2.3.5). Genes: aroC (BHU61_04730, A0A328A057)
  5-O-(1-carboxyvinyl)-3-phosphoshikimate = chorismate + phosphate [RHEA:21020]
